DIBOA-glucoside biosynthesis

Organism: Amaranthus hypochondriacus
Source: AhypochondriacusCyc enzyme list, placed on PMN pathways by enzyme name (computationally predicted pathway/genome database)

Steps:
1. (1S,2R)-1-C-(indol-3-yl)glycerol 3-phosphate => indole + D-glyceraldehyde 3-phosphate (EC 4.1.2.8; RXN0-2381)
   enzyme: indoleglycerol phosphate aldolase, encoded by AH015025, AH016486, AH017779, AH009929, AH008169, AH002608
2. indole + dioxygen + a reduced [NADPH-hemoprotein reductase] => indolin-2-one + an oxidized [NADPH-hemoprotein reductase] + H2O (EC 1.14.14.153; RXN-6681)
   no enzyme is linked to this step in the database
3. indolin-2-one + dioxygen + a reduced [NADPH-hemoprotein reductase] => 3-hydroxyindolin-2-one + an oxidized [NADPH-hemoprotein reductase] + H2O (EC 1.14.14.157; RXN-6682)
   no enzyme is linked to this step in the database
4. 3-hydroxyindolin-2-one + dioxygen + a reduced [NADPH-hemoprotein reductase] => HBOA + an oxidized [NADPH-hemoprotein reductase] + H2O (EC 1.14.14.109; RXN-6683)
   no enzyme is linked to this step in the database
5. HBOA + dioxygen + a reduced [NADPH-hemoprotein reductase] => DIBOA + an oxidized [NADPH-hemoprotein reductase] + H2O + H+ (EC 1.14.14.110; RXN-6684)
   no enzyme is linked to this step in the database
6. UDP-α-D-glucose + DIBOA => DIBOA-β-D-glucoside + UDP (EC 2.4.1.202; RXN-7021)
   no enzyme is linked to this step in the database

Genes (6): AH015025, AH016486, AH017779, AH009929, AH008169, AH002608

Identifier: PWY-6949
Synonyms: DIBOA biosynthesis; DIBOA-Glc biosynthesis
Pathway class: Phytoalexin Biosynthesis
Linked pathways: DIMBOA-glucoside biosynthesis
Expected taxonomic range: Magnoliopsida
Expected taxonomic range: Magnoliopsida
References: PMID 11556781, 10385992, 12620350, 9235894, 18192444, 19577780, 10804466, 12239364

Summary (from the reference record of this pathway):
General Background Benzoxazinoids were identified in the early 1960s as secondary metabolites of the grasses (including the major agricultural crops maize (Zea mays), wheat (Triticum aestivum), and rye (Secale cereale)) that function as natural pesticides and exhibit allelopathic properties [PMID 10804466]. Benzoxazinoids are synthesized in two subfamilies of the Poaceae and sporadically in single species of the dicots [PMID 19577780]. They play an important role in defense against pests such as insects, pathogenic fungi and bacteria. The most common benzoxazinoids are DIBOA and DIMBOA. Since the aglycone benzoxazinoids are autotoxic, they are stored in glucosylated forms that have reduced chemical reactivity [PMID 10804466]. The glucosides are stored in the vacuoles [PMID 12239364]. This allows the plants to store the toxic compounds in anticipation of pathogen attacks, prompting the suggestion to name these compounds "phytoanticipins". About This Pathway The synthesis of benzoxazinoids starts with the cleavage of indole-3-glycerol phosphate (an intermediate in tryptophan biosynthesis) to form indole. Indole is a volatile compound and can be used, in conjunction with several terpenoids, to form cocktails of volatile products that are used in parasitic defense [PMID 11556781]. However, indole can be directed to the pathway described here, where is it converted into benzoxazinoids by a series of cytochrome P450-dependent monooxygenases. In successive reactions catalyzed by Bx2, Bx3, Bx4 and Bx5 four oxygen atoms are introduced into the indole moiety, producing DIBOA, whichis glucosylated by the enzymes Bx8 and Bx9, forming DIBOA-β-D-glucoside. DIBOA is the main benzoxazinoid in barley. Some plants, like maize, continue by modifying DIBOA-β-D-glucoside into DIMBOA-β-D-glucoside. This is described in pathway DIMBOA-glucoside biosynthesis.
